# Photosynthesis > photophosphorylation > photosystem II > assembly > LHCII-stabilizing factor  (SEP3)

Organism: Solanum lycopersicum
Source: MapMan bin assignment (MapMan store resource 539)

Genes assigned to this bin (3):
- LOC101260362 (light-harvesting complex-like protein 3 isotype 1, chloroplastic)
- LOC101248227 (light-harvesting complex-like protein 3 isotype 2, chloroplastic)
- LOC101247899 (light-harvesting complex-like protein 3 isotype 2, chloroplastic)

Identifier: 1.1.1.3.21
Parent bin: Photosynthesis > photophosphorylation > photosystem II > assembly
